One subsystem of 753.27 (emmamglass/PATHGENN), a genome-scale metabolic model of Pasteurella canis: 79 reactions and 75 genes.
The model file names no subsystems; reactions are grouped by the subsystem or pathway that their identifiers have in BiGG, VMH, KEGG or MetaCyc, so a group may be only a fragment of its pathway.
The model names genes by KEGG entries, such as cst:CLOST_0588. These are probably homologs, not this organism's own genes.

1. XTP pyrophosphohydrolase, EC 3.6.1.-, 3.6.1.19, 3.6.1.66
   XTP + H2O => PPi + 2 H+ + XMP  (cytosol)
   Genes: cst:CLOST_0588 or pdag:4362423_01458

2. IMP dehydrogenase, EC 1.1.1.205
   IMP + H2O + NAD <=> XMP + NADH + H+  (cytosol)
   Genes: mgra:A4G16_03970

3. Xanthosine 5'-Phosphate Phosphohydrolase, EC 3.1.3.5
   H2O + XMP => Xanthosine + Phosphate  (cytosol)
   Genes: bih:BIP78_1623 or pmu:PM1612 or pdag:4362423_02114 or vig:BKP57_13970 or pdag:4362423_01418 or pmu:PM1545

4. RXN0-363, EC 3.2.2.1, 3.2.2.8
   H2O + Xanthosine <=> XAN + D-Ribose  (cytosol)
   Genes: pdag:4362423_01923

5. Xmp:Pyrophosphate Phosphoribosyltransferase, EC 2.4.2.22, 2.4.2.8
   PRPP + XAN => PPi + H+ + XMP  (cytosol)
   Genes: pdag:4362423_01920 or pmu:PM0121

6. Gmp Synthetase, EC 6.3.4.1, 6.3.5.2
   ATP + NH3 + XMP => PPi + AMP + 3 H+ + GMP  (cytosol)
   Genes: pdag:4362423_00274

7. 5'-AMP nucleotidase, EC 3.1.3.5
   H2O + GMP <=> Guanosine + Phosphate  (cytosol)
   Genes: bih:BIP78_1623 or pmu:PM1612 or pdag:4362423_02114 or vig:BKP57_13970 or pdag:4362423_01418 or pmu:PM1545

8. Guanosine ribohydrolase, EC 3.2.2.1
   H2O + Guanosine <=> Guanine + beta-D-Ribofuranose  (cytosol)
   Genes: pdag:4362423_01923

9. Diphosphate 5-Phospho-Alpha-D-Ribosyltransferase, EC 2.4.2.22, 2.4.2.7, 2.4.2.8
   PRPP + Guanine => PPi + H+ + GMP  (cytosol)
   Genes: pdag:4362423_00498 or pdag:4362423_01920 or pmu:PM0121 or syf:Synpcc7942_2454

10. Guanylate Kinase, EC 2.7.4.8
   ATP + H+ + GMP <=> ADP + GDP  (cytosol)
   Genes: pdag:4362423_01272

11. Deoxyguanosine:orthophosphate ribosyltransferase, EC 2.4.2.1, 2.4.2.4
   deoxyribose-1-phosphate + Guanine => Phosphate + Deoxyguanosine  (cytosol)
   Genes: pdag:4362423_01596

12. dGTP triphosphohydrolase, EC 3.1.5.1
   H2O + dGTP <=> Deoxyguanosine + H+ + Triphosphate  (cytosol)
   Genes: pul:NT08PM_0380

13. Purine Nucleoside Phosphorylase, EC 2.4.2.1, 2.4.2.15
   Guanine + Ribose 1-phosphate => Phosphate + Guanosine  (cytosol)
   Genes: pdag:4362423_01596

14. Inosinase, EC 3.2.2.1, 3.2.2.2
   H2O + Inosine <=> HYXN + beta-D-Ribofuranose  (cytosol)
   Genes: pdag:4362423_01923

15. Inosine:Phosphate Alpha-D-Ribosyltransferase, EC 2.4.2.1, 2.4.2.15
   HYXN + Ribose 1-phosphate => Phosphate + Inosine  (cytosol)
   Genes: pdag:4362423_01596

16. 5'-AMP nucleotidase, EC 3.1.3.5, 3.1.3.99
   H2O + IMP <=> Inosine + Phosphate  (cytosol)
   Genes: bih:BIP78_1623 or pmu:PM1612 or pdag:4362423_02114 or vig:BKP57_13970 or pdag:4362423_01418 or pmu:PM1545

17. Deoxyinosine:orthophosphate ribosyltransferase, EC 2.4.2.1, 2.4.2.4
   HYXN + deoxyribose-1-phosphate => Deoxyinosine + Phosphate  (cytosol)
   Genes: pdag:4362423_01596

18. Hypoxanthine Phosphoribosyltransferase, EC 2.4.2.8
   PRPP + HYXN => PPi + H+ + IMP  (cytosol)
   Genes: pmu:PM0121

19. ADENYLOSUCCINATE-SYNTHASE-RXN, EC 6.3.4.4
   L-Aspartate + GTP + IMP => GDP + Adenylosuccinate + Phosphate + 2 H+  (cytosol)
   Genes: pdag:4362423_01293

20. 6-N-(1,2-dicarboxyethyl)AMP AMP-lyase, EC 4.3.2.2
   Adenylosuccinate <=> AMP + Fumarate  (cytosol)
   Genes: psts:E05_36400 or pmu:PM1851

21. 6-N-(1,2-Dicarboxyethyl)Amp Amp-Lyase, EC 4.3.2.2
   SAICAR <=> Fumarate + AICAR  (cytosol)
   Genes: psts:E05_36400 or pmu:PM1851

22. 10-Formyltetrahydrofolate:5'-phosphoribosyl-5-amino-4-, EC 2.1.2.3
   10-Formyltetrahydrofolate + AICAR <=> FAICAR + Tetrahydrofolate  (cytosol)
   Genes: pdag:4362423_00428

23. Phosphoribosylglycinamide Formyltransferase, EC 2.1.2.2
   10-Formyltetrahydrofolate + GAR <=> H+ + Tetrahydrofolate + N-Formyl-GAR  (cytosol)
   Genes: pdag:4362423_01346 or pdag:4362423_00042

24. Phosphoribosylformylglycinamidine Synthase, EC 6.3.5.3
   H2O + ATP + L-Glutamine + N-Formyl-GAR => ADP + Phosphate + L-Glutamate + H+ + 5'-Phosphoribosylformylglycinamidine  (cytosol)
   Genes: pdag:4362423_01230

25. Phosphoribosylformylglycinamidine Cyclo-Ligase, EC 6.3.3.1
   5'-Phosphoribosylformylglycinamidine + ATP <=> AIR + ADP + Phosphate + H+  (cytosol)
   Genes: pul:NT08PM_1372

26. 5-Amino-1-(5-Phospho-D-Ribosyl)Imidazole:Carbon-Dioxide Ligase (Adp-Forming), EC 6.3.4.18
   ATP + H2CO3 + AIR => 5-phosphoribosyl-5-carboxyaminoimidazole + ADP + Phosphate + 2 H+  (cytosol)
   Genes: pdag:4362423_00758

27. IMP 1,2-hydrolase (decyclizing), EC 2.1.2.3, 3.5.4.10
   FAICAR => H2O + IMP  (cytosol)
   Genes: pdag:4362423_00428

28. N-Ribosyladenine Ribohydrolase, EC 3.2.2.1, 3.2.2.7
   H2O + Adenosine <=> Adenine + beta-D-Ribofuranose  (cytosol)
   Genes: pdag:4362423_01923

29. Amp Phosphoribohydrolase, EC 3.2.2.4
   H2O + AMP <=> alpha-D-Ribose 5-phosphate + Adenine  (cytosol)
   Genes: pmu:PM0475

30. ADENPRIBOSYLTRAN-RXN, EC 2.4.2.7, 2.4.2.8
   PRPP + Adenine => PPi + AMP + H+  (cytosol)
   Genes: pdag:4362423_00498 or pmu:PM0121 or syf:Synpcc7942_2454

31. Purine Nucleoside Phosphorylase, EC 2.4.2.1
   Phosphate + Adenosine <=> Adenine + Ribose 1-phosphate  (cytosol)
   Genes: pdag:4362423_01596

32. Deoxyadenosine:orthophosphate ribosyltransferase, EC 2.4.2.1
   Adenine + deoxyribose-1-phosphate => Phosphate + Deoxyadenosine  (cytosol)
   Genes: pdag:4362423_01596

33. Xanthosine:Orthophosphate Ribosyltransferase, EC 2.4.2.-, 2.4.2.1
   XAN + Ribose 1-phosphate => Phosphate + Xanthosine  (cytosol)
   Genes: pdag:4362423_01596

34. GMP synthase, EC 6.3.5.2
   H2O + ATP + L-Glutamine + XMP => PPi + AMP + L-Glutamate + 3 H+ + GMP  (cytosol)
   Genes: pdag:4362423_00274

35. GTP diphosphohydrolase (diphosphate-forming), EC 3.6.1.19, 3.6.1.8
   GTP + H2O => GMP + PPi + 2 H+  (cytosol)
   Genes: cst:CLOST_0588 or pmu:PM1285 or pdag:4362423_01458

36. APS:ATP adenylyltransferase, EC 2.7.7.53
   APS + ATP => Sulfate + AppppA + H+  (cytosol)
   Genes: pfi:PFC_04760

37. Bis(5'-Nucleosyl)-Tetraphosphatase (Symmetrical), EC 3.6.1.41
   H2O + AppppA <=> 2 ADP  (cytosol)
   Genes: pdag:4362423_02098

38. ADP:ATP adenylyltransferase, EC 2.7.7.53
   ATP + ADP => Phosphate + H+ + AppppA  (cytosol)
   Genes: pfi:PFC_04760

39. Adenylate Cyclase, Nucleus, EC 4.6.1.1
   ATP => cAMP + PPi + H+  (cytosol)
   Genes: len:LEP3755_10520 or pser:ABRG53_f005 or pmu:PM1811 or msl:Msil_1887 or lep:Lepto7376_4199 or arp:NIES39_E02730 or dfe:Dfer_0962 or eak:EKH55_3793

40. Adenosine 3',5'-Phosphate 5'-Nucleotidohydrolase, Nucleus, EC 3.1.4.17, 3.1.4.53
   H2O + cAMP => AMP + H+  (cytosol)
   Genes: pul:NT08PM_0208

41. Guanylate Cyclase, Nucleus, EC 4.6.1.1, 4.6.1.2
   GTP => cGMP + PPi + H+  (cytosol)
   Genes: len:LEP3755_10520 or pser:ABRG53_f005 or pmu:PM1811 or msl:Msil_1887 or lep:Lepto7376_4199 or arp:NIES39_E02730 or dfe:Dfer_0962 or eak:EKH55_3793

42. 2'-Deoxyguanosine 5'-diphosphate:oxidized-thioredoxin, EC 1.17.4.1
   GDP + trdrd <=> dGDP + H2O + trdox  (cytosol)
   Genes: pul:NT08PM_0554 or pmu:PM0719 or mev:Metev_0772

43. Dgmp Phosphotransferase, EC 2.7.4.12, 2.7.4.8
   ATP + H+ + dGMP <=> ADP + dGDP  (cytosol)
   Genes: pdag:4362423_01272

44. dATP:pyruvate O2-phosphotransferase, EC 2.7.1.40
   Phosphoenolpyruvate + H+ + dGDP <=> Pyruvate + dGTP  (cytosol)
   Genes: pdag:4362423_00790

45. GTP:pyruvate 2-O-phosphotransferase, EC 2.7.1.40
   GDP + Phosphoenolpyruvate + H+ <=> Pyruvate + GTP  (cytosol)
   Genes: pdag:4362423_00790

46. dATP:pyruvate 2-O-phosphotransferase, EC 2.7.1.40
   Phosphoenolpyruvate + H+ + dADP <=> dATP + Pyruvate  (cytosol)
   Genes: pdag:4362423_00790

47. Dadp Phosphotransferase, EC 2.7.4.6
   ATP + dADP <=> ADP + dATP  (cytosol)
   Genes: pul:NT08PM_0198

48. 2'-Deoxyguanosine 5'-triphosphate diphosphohydrolase, EC 3.6.1.-, 3.6.1.19
   dGTP + H2O => dGMP + PPi + 2 H+  (cytosol)
   Genes: cst:CLOST_0588 or pdag:4362423_01458

49. 2'-Deoxyguanosine 5'-monophosphate phosphohydrolase, EC 3.1.3.5
   H2O + dGMP => Deoxyguanosine + Phosphate  (cytosol)
   Genes: bih:BIP78_1623 or pmu:PM1612 or pdag:4362423_02114 or vig:BKP57_13970 or pdag:4362423_00968 or pdag:4362423_01418 or pmu:PM1545

50. Dgdp Phosphotransferase, EC 2.7.4.6
   ATP + dGDP <=> ADP + dGTP  (cytosol)
   Genes: pul:NT08PM_0198

51. 2'-Deoxyadenosine 5'-diphosphate:oxidized-thioredoxin, EC 1.17.4.1
   ADP + trdrd <=> dADP + H2O + trdox  (cytosol)
   Genes: pul:NT08PM_0554 or pmu:PM0719 or mev:Metev_0772

52. Atp:Damp Phosphotransferase, EC 2.7.4.11, 2.7.4.3
   ATP + H+ + dAMP <=> ADP + dADP  (cytosol)
   Genes: pdag:4362423_00896

53. Adp-Ribose Pyrophosphatase, EC 3.6.1.-, 3.6.1.13, 3.6.1.21
   ADPribose + H2O => AMP + 2 H+ + ribose-5-phosphate  (cytosol)
   Genes: tpar:AV541_08055 or bpb:bpr_I0584 or pdag:4362423_01729 or pdag:4362423_00256

54. Glutamine Ribosylpyrophosphate 5-Phosphate Amidotransferase, EC 2.4.2.14
   H2O + L-Glutamine + PRPP => 5-Phosphoribosylamine + PPi + L-Glutamate + H+  (cytosol)
   Genes: chel:AL346_16425 or pmp:Pmu_07670

55. Phosphoribosylglycinamide Synthetase, EC 6.3.4.13
   ATP + Glycine + 5-Phosphoribosylamine => ADP + Phosphate + H+ + GAR  (cytosol)
   Genes: pdag:4362423_00429

56. 5'-Nucleotidase, EC 3.1.3.5
   H2O + AMP => Adenosine + Phosphate  (cytosol)
   Genes: bih:BIP78_1623 or pmu:PM1612 or pdag:4362423_02114 or vig:BKP57_13970 or pdag:4362423_01418 or pmu:PM1545

57. 2'-Deoxyadenosine 5'-monophosphate phosphohydrolase, EC 3.1.3.5
   dAMP + H2O => Deoxyadenosine + Phosphate  (cytosol)
   Genes: bih:BIP78_1623 or pmu:PM1612 or pdag:4362423_02114 or vig:BKP57_13970 or pdag:4362423_00968 or pdag:4362423_01418 or pmu:PM1545

58. 3.6.4.9-RXN, EC 3.6.1.15, 3.6.1.3, 3.6.1.5
   H2O + ATP => ADP + Phosphate + H+  (cytosol)
   Genes: gps:C427_1952 or mmet:MCMEM_1083 or pmu:PM1285 or gms:SOIL9_02260 or bapi:BBC0122_006070 or pdag:4362423_00050

59. Sulfate Adenylyltransferase, EC 2.7.7.4
   PPi + APS => ATP + Sulfate  (cytosol)
   Genes: lug:FPZ22_04235 or cur:cu1742 or trb:HB776_07385 or ehd:ERCIPSTX3056_607 or bju:BJ6T_83700 or ksc:CD178_02331 or gbm:Gbem_1629

60. Adenylylsulfate Kinase, EC 2.7.1.25
   ATP + APS <=> ADP + 3-phosphoadenylylsulfate + H+  (cytosol)
   Genes: lug:FPZ22_04235 or trb:HB776_07385 or bju:BJ6T_83700 or ksc:CD178_02331

61. ATP Pyrophosphatase, EC 3.6.1.8
   H2O + ATP => PPi + AMP + 2 H+  (cytosol)
   Genes: pmu:PM1285

62. 2',3'-Cyclic GMP 3'-nucleotidohydrolase, EC 3.1.4.16
   2',3'-Cyclic GMP + H2O <=> Gp + H+  (cytosol)
   Genes: vig:BKP57_13970 or pdag:4362423_01372

63. 3'-nucleotidase (GMP), EC 3.1.3.6
   H2O + Gp => Phosphate + Guanosine  (cytosol)
   Genes: vig:BKP57_13970 or pdag:4362423_01372

64. 2',3'-Cyclic AMP 3'-nucleotidohydrolase, EC 3.1.4.16
   2',3'-Cyclic AMP + H2O <=> 3'-AMP + H+  (cytosol)
   Genes: vig:BKP57_13970 or pdag:4362423_01372

65. 3'-Adenosine monophosphate phosphohydrolase, EC 3.1.3.6
   H2O + 3'-AMP => Phosphate + Adenosine  (cytosol)
   Genes: vig:BKP57_13970 or pdag:4362423_01372

66. Gtp Diphosphokinase, EC 2.7.6.5
   ATP + GTP <=> AMP + 2 H+ + Guanosine 5'-triphosphate,3'-diphosphate  (cytosol)
   Genes: pmv:PMCN06_1507 or pmu:PM0920

67. Guanosine-5'-Triphosphate,3'-Diphosphate Pyrophosphatase, EC 3.6.1.11, 3.6.1.40
   Guanosine 5'-triphosphate,3'-diphosphate + H2O => Guanosine 3',5'-bis(diphosphate) + Phosphate + H+  (cytosol)
   Genes: cthi:THC_1650 or pmu:PM1807 or tav:G4V39_10830

68. Guanosine-3',5'-bis(diphosphate) 3'-pyrophosphohydrolase, EC 3.1.7.2
   H2O + Guanosine 3',5'-bis(diphosphate) => PPi + GDP  (cytosol)
   Genes: pmu:PM0920

69. Phosphoribosylaminoimidazole-Succinocarboxamide Synthetase, EC 6.3.2.6
   5'-Phosphoribosyl-4-carboxy-5-aminoimidazole + ATP + L-Aspartate => SAICAR + ADP + Phosphate + 2 H+  (cytosol)
   Genes: pdag:4362423_00469

70. 1-(5'-Phosphoribosyl)-5-Amino-4-Imidazolecarboxamide:Pyrophosphate Phosphoribosyltransferase, EC 2.4.2.7
   5-Amino-4-imidazolecarboxyamide + PRPP => AICAR + PPi + H+  (cytosol)
   Genes: pdag:4362423_00498 or syf:Synpcc7942_2454

71. Urate,Nadh:Oxygen Oxidoreductase (5-Hydroxyisourate Forming), EC 1.14.13.113
   Urate + NADH + O2 + H+ => 5-Hydroxyisourate + H2O + NAD  (cytosol)
   Genes: kgy:EHF36_08190

72. Adenylokinase, EC 2.7.4.3
   ATP + AMP + H+ <=> 2 ADP  (cytosol)
   Genes: pdag:4362423_00896

73. ATP:IDP phosphotransferase, EC 2.7.4.6
   ATP + IDP <=> ADP + ITP  (cytosol)
   Genes: pul:NT08PM_0198

74. Inosine 5'-triphosphate pyrophosphohydrolase, EC 3.6.1.-, 3.6.1.19, 3.6.1.8
   ITP + H2O => PPi + 2 H+ + IMP  (cytosol)
   Genes: cst:CLOST_0588 or pmu:PM1285 or pdag:4362423_01458

75. ATP:ADP phosphatransferase
   =>
   Genes: pul:NT08PM_0198 Closed in the default model.

76. Gdp Phosphotransferase, EC 2.7.4.6
   ATP + GDP <=> ADP + GTP  (cytosol)
   Genes: pul:NT08PM_0198

77. Atp:Didp Phosphotransferase, EC 2.7.4.6
   dIDP + ATP <=> dITP + ADP  (cytosol)
   Genes: pul:NT08PM_0198

78. 2'-Deoxyinosine-5'-triphosphate pyrophosphohydrolase, EC 3.6.1.-, 3.6.1.19
   dITP + H2O => dIMP + PPi + 2 H+  (cytosol)
   Genes: cst:CLOST_0588 or pdag:4362423_01458

79. 5-carboxyamino-1-(5-phospho-D-ribosyl)imidazole carboxymutase, EC 5.4.99.18
   5'-Phosphoribosyl-4-carboxy-5-aminoimidazole => 5-phosphoribosyl-5-carboxyaminoimidazole + H+  (cytosol)
   Genes: pmu:PM0619

Subsystem: Purine metabolism